A KEGG organism pathway
Organism: Vibrio paracholerae (Prokaryotes > Bacteria > other Gammaproteobacteria > Vibrio)
Genes are placed on KEGG's reference pathway by orthology. The organism may not use every step.

[Genes]
ddl (SA104470976_03338): D-alanyl-alanine synthetase A [K01921; EC 6.3.2.4]
alr_2 (SA104470976_02345): alanine racemase [K01775; EC 5.1.1.1]
murF (SA104470976_00421): UDP-N-acetylmuramoyl-tripeptide--D-alanyl-D-alanine ligase [K01929; EC 6.3.2.10]
mraY (SA104470976_00422): phospho-N-acetylmuramoyl-pentapeptide-transferase [K01000; EC 2.7.8.13]
murG (SA104470976_00425): UDP diphospho-muramoyl pentapeptide beta-N acetylglucosaminyl transferase [K02563; EC 2.4.1.227]

The pathway described above: Vancomycin resistance - Vibrio paracholerae
KEGG pathway vpl01502
Class: Human Diseases > Drug resistance: antimicrobial
